Organism: Eucalyptus grandis
Source: MapMan bin assignment (MapMan 3, Phytozome 201)

Genes assigned to this bin (5):
LOC104449328, LOC104444215, EUGRSUZ_G00331, LOC104444213, EUGRSUZ_G00330

Further genes annotated to more specific terms (6):
LOC104453978, LOC104414396, LOC104415036, LOC104443442, EUGRSUZ_F01533, XM_030626485.1

MapMan bin: major CHO metabolism > degradation > starch > starch cleavage
Identifier: 2.2.2.1
Parent bin: major CHO metabolism > degradation > starch
Child terms with annotated genes: major CHO metabolism > degradation > starch > starch cleavage > alpha amylase (2); major CHO metabolism > degradation > starch > starch cleavage > beta amylase (4)
